A KEGG organism pathway
Organism: Halostagnicola larsenii (Prokaryotes > Archaea > Methanobacteriota > Halostagnicola)
Derived from the reference map by orthology, which does not show that the pathway is active here.

[Reaction sequence 1 (genes listed for only part of it)]
1. Palmitoyl-CoA => trans-Hexadec-2-enoyl-CoA. Palmitoyl-CoA + FAD <=> trans-Hexadec-2-enoyl-CoA + FADH2 (R01279, EC 1.3.8.7). Catalysed by acyl-CoA dehydrogenase: HALLA_01450, HALLA_01530, HALLA_09825, HALLA_19825.
2. trans-Hexadec-2-enoyl-CoA <=> (S)-3-Hydroxyhexadecanoyl-CoA. Reaction R04738. No gene is listed for this step.
3. (S)-3-Hydroxyhexadecanoyl-CoA <=> 3-Oxopalmitoyl-CoA. Reaction R04737. No gene is listed for this step.
4. 3-Oxopalmitoyl-CoA <=> Tetradecanoyl-CoA + Acetyl-CoA. Tetradecanoyl-CoA + Acetyl-CoA <=> CoA + 3-Oxopalmitoyl-CoA (R03991, EC 2.3.1.16). Catalysed by acetyl-CoA acyltransferase: HALLA_01445, HALLA_06385.
5. Tetradecanoyl-CoA => trans-Tetradec-2-enoyl-CoA. Tetradecanoyl-CoA + FAD <=> trans-Tetradec-2-enoyl-CoA + FADH2 (R03990, EC 1.3.8.7). Catalysed by acyl-CoA dehydrogenase: HALLA_01450, HALLA_01530, HALLA_09825, HALLA_19825.
6. trans-Tetradec-2-enoyl-CoA <=> (S)-3-Hydroxytetradecanoyl-CoA. Reaction R04740. No gene is listed for this step.
7. (S)-3-Hydroxytetradecanoyl-CoA <=> 3-Oxotetradecanoyl-CoA. Reaction R04739. No gene is listed for this step.
8. 3-Oxotetradecanoyl-CoA <=> Lauroyl-CoA + Acetyl-CoA. Lauroyl-CoA + Acetyl-CoA <=> CoA + 3-Oxotetradecanoyl-CoA (R03858, EC 2.3.1.16). Catalysed by acetyl-CoA acyltransferase: HALLA_01445, HALLA_06385.
9. Lauroyl-CoA => 2-trans-Dodecenoyl-CoA. Lauroyl-CoA + FAD <=> 2-trans-Dodecenoyl-CoA + FADH2 (R03857, EC 1.3.8.7). Catalysed by acyl-CoA dehydrogenase: HALLA_01450, HALLA_01530, HALLA_09825, HALLA_19825.
10. 2-trans-Dodecenoyl-CoA <=> (S)-3-Hydroxydodecanoyl-CoA. Reaction R04170. No gene is listed for this step.
11. (S)-3-Hydroxydodecanoyl-CoA <=> 3-Oxododecanoyl-CoA. Reaction R04741. No gene is listed for this step.
12. 3-Oxododecanoyl-CoA <=> Decanoyl-CoA + Acetyl-CoA. Decanoyl-CoA + Acetyl-CoA <=> CoA + 3-Oxododecanoyl-CoA (R04742, EC 2.3.1.16). Catalysed by acetyl-CoA acyltransferase: HALLA_01445, HALLA_06385.
13. Decanoyl-CoA => trans-Dec-2-enoyl-CoA. Decanoyl-CoA + FAD <=> trans-Dec-2-enoyl-CoA + FADH2 (R04754, EC 1.3.8.7). Catalysed by acyl-CoA dehydrogenase: HALLA_01450, HALLA_01530, HALLA_09825, HALLA_19825.
14. trans-Dec-2-enoyl-CoA <=> (S)-Hydroxydecanoyl-CoA. Reaction R04744. No gene is listed for this step.
15. (S)-Hydroxydecanoyl-CoA <=> 3-Oxodecanoyl-CoA. Reaction R04743. No gene is listed for this step.
16. 3-Oxodecanoyl-CoA <=> Octanoyl-CoA + Acetyl-CoA. Octanoyl-CoA + Acetyl-CoA <=> CoA + 3-Oxodecanoyl-CoA (R03778, EC 2.3.1.16). Catalysed by acetyl-CoA acyltransferase: HALLA_01445, HALLA_06385.
17. Octanoyl-CoA => trans-Oct-2-enoyl-CoA. Octanoyl-CoA + FAD <=> trans-Oct-2-enoyl-CoA + FADH2 (R03777, EC 1.3.8.7). Catalysed by acyl-CoA dehydrogenase: HALLA_01450, HALLA_01530, HALLA_09825, HALLA_19825.
18. trans-Oct-2-enoyl-CoA <=> (S)-3-Hydroxyoctanoyl-CoA. Reaction R04746. No gene is listed for this step.
19. (S)-3-Hydroxyoctanoyl-CoA <=> 3-Oxooctanoyl-CoA. Reaction R04745. No gene is listed for this step.
20. 3-Oxooctanoyl-CoA <=> Hexanoyl-CoA + Acetyl-CoA. Hexanoyl-CoA + Acetyl-CoA <=> CoA + 3-Oxooctanoyl-CoA (R04747, EC 2.3.1.16). Catalysed by acetyl-CoA acyltransferase: HALLA_01445, HALLA_06385.
21. Hexanoyl-CoA => trans-Hex-2-enoyl-CoA. Hexanoyl-CoA + FAD <=> trans-Hex-2-enoyl-CoA + FADH2 (R04751, EC 1.3.8.7). Catalysed by acyl-CoA dehydrogenase: HALLA_01450, HALLA_01530, HALLA_09825, HALLA_19825.
22. trans-Hex-2-enoyl-CoA <=> (S)-Hydroxyhexanoyl-CoA. Reaction R04749. No gene is listed for this step.
23. (S)-Hydroxyhexanoyl-CoA <=> 3-Oxohexanoyl-CoA. Reaction R04748. No gene is listed for this step.
24. 3-Oxohexanoyl-CoA <=> Butanoyl-CoA + Acetyl-CoA. Acetyl-CoA + Butanoyl-CoA <=> CoA + 3-Oxohexanoyl-CoA (R01177, EC 2.3.1.16, 2.3.1.9). Catalysed by acetyl-CoA C-acetyltransferase: HALLA_01950, HALLA_02265, HALLA_02545, HALLA_04740, HALLA_07960, HALLA_10925; acetyl-CoA acyltransferase: HALLA_01445, HALLA_06385.
25. Butanoyl-CoA => Crotonoyl-CoA. Butanoyl-CoA + FAD <=> FADH2 + Crotonoyl-CoA (R01175, EC 1.3.8.7). Catalysed by acyl-CoA dehydrogenase: HALLA_01450, HALLA_01530, HALLA_09825, HALLA_19825.
26. Crotonoyl-CoA <=> (S)-3-Hydroxybutanoyl-CoA. Reaction R03026. No gene is listed for this step.
27. (S)-3-Hydroxybutanoyl-CoA <=> Acetoacetyl-CoA. Reaction R01975. No gene is listed for this step.
28. Acetoacetyl-CoA <=> Acetyl-CoA. 2 Acetyl-CoA <=> CoA + Acetoacetyl-CoA (R00238, EC 2.3.1.16, 2.3.1.9). Catalysed by acetyl-CoA C-acetyltransferase: HALLA_01950, HALLA_02265, HALLA_02545, HALLA_04740, HALLA_07960, HALLA_10925; acetyl-CoA acyltransferase: HALLA_01445, HALLA_06385.

[Further reactions]
  Hexadecanoic acid <=> Palmitoyl-CoA. ATP + Hexadecanoic acid + CoA <=> AMP + Palmitoyl-CoA + Diphosphate (R01280, EC 6.2.1.3). Catalysed by long-chain-fatty-acid---CoA ligase: HALLA_01410, HALLA_01515, HALLA_06330, HALLA_08510.
  Glutaryl-CoA => Crotonoyl-CoA. Glutaryl-CoA + FAD <=> FADH2 + Crotonoyl-CoA + CO2 (R02487, EC 1.3.8.6). Catalysed by glutaryl-CoA dehydrogenase: HALLA_01405.
  Primary alcohol <=> Aldehyde. Primary alcohol + NAD+ <=> Aldehyde + NADH + H+ (R00623, EC 1.1.1.1). Catalysed by alcohol dehydrogenase, propanol-preferring: HALLA_14970.
  Aldehyde <=> Fatty acid. Aldehyde + NAD+ + H2O <=> Fatty acid + NADH + H+ (R00631, EC 1.2.1.3). Catalysed by aldehyde dehydrogenase (NAD+): HALLA_01880, HALLA_01910, HALLA_02125, HALLA_02535, HALLA_04185, HALLA_14380, HALLA_16590.

[Compounds on the reference map, across all species]
CoA; Acetyl-CoA; Aldehyde; Butanoyl-CoA; Palmitoyl-CoA; Fatty acid; Primary alcohol; Acyl-carrier protein; Hexadecanoic acid; Acetoacetyl-CoA; Reduced rubredoxin; Oxidized rubredoxin; Glutarate; Hexadecanal; Glutaryl-CoA; Long-chain fatty acid; 1-Hexadecanol; Crotonoyl-CoA; (S)-3-Hydroxybutanoyl-CoA; Alkane; Lauroyl-CoA; Octanoyl-CoA; Tetradecanoyl-CoA; L-Palmitoylcarnitine; 2-trans-Dodecenoyl-CoA; omega-Hydroxy fatty acid; (R)-3-Hydroxybutanoyl-CoA; alpha-Hydroxy fatty acid; (S)-3-Hydroxyhexadecanoyl-CoA; 3-Oxopalmitoyl-CoA; (S)-3-Hydroxytetradecanoyl-CoA; 3-Oxotetradecanoyl-CoA; (S)-3-Hydroxydodecanoyl-CoA; 3-Oxododecanoyl-CoA; (S)-Hydroxydecanoyl-CoA; 3-Oxodecanoyl-CoA; (S)-3-Hydroxyoctanoyl-CoA; 3-Oxooctanoyl-CoA; (S)-Hydroxyhexanoyl-CoA; 3-Oxohexanoyl-CoA; Hexanoyl-CoA; trans-Hex-2-enoyl-CoA; trans-Hexadec-2-enoyl-CoA; trans-Tetradec-2-enoyl-CoA; Decanoyl-CoA; trans-Dec-2-enoyl-CoA; trans-Oct-2-enoyl-CoA; trans,cis-Lauro-2,6-dienoyl-CoA; cis,cis-3,6-Dodecadienoyl-CoA; Long-chain acyl-[acyl-carrier protein]

This pathway is Fatty acid degradation - Halostagnicola larsenii.
KEGG pathway hlr00071
Class: Metabolism > Lipid metabolism

[Modules complete in this genome]
  beta-Oxidation, acyl-CoA synthesis (M00086)

[Related pathways]
  Citrate cycle (TCA cycle); Fatty acid biosynthesis; Glycerolipid metabolism; Glyoxylate and dicarboxylate metabolism; Butanoate metabolism
